Pathway: Collecting duct acid secretion - Marmota marmota marmota (Alpine marmot)
KEGG pathway mmma04966
Organism: Marmota marmota marmota (Alpine marmot) (Eukaryotes > Animals > Mammals > Rodents)
Derived from the reference map by orthology, which does not show that the pathway is active here.
Class: Organismal Systems > Excretory system

One of the important roles of the collecting duct segment of the kidney nephron is acid secretion. As daily food intake loads acid into the body, urinary acid excretion is essential, and urine pH can drop as low as 4.5. The alpha-intercalated cell of collecting duct is the main responsible for hydrogen secretion into the urine. The carbon dioxide, which is generated in the cells and enters from the blood, is changed to carbonic acid. This carbonic acid is divided into hydrogen ion and bicarbonate ion. Intracellular CA II catalyses the formation of these ions. The hydrogen ion is secreted into the lumen by the luminal H(+)-ATPase. The bicarbonate ion is transported to the blood side by the anion exchanger type 1. Hydrogen ion in the lumen is trapped by urinary buffers. These include ammonium and phosphate.

## Genes
  Atp4a (107151750): potassium-transporting ATPase alpha chain 1 [K01542; EC 7.2.2.19]
  Atp4b (107140877): potassium-transporting ATPase subunit beta isoform X3 [K01543; EC 7.2.2.19]
  Atp6v1a (107136306): V-type proton ATPase catalytic subunit A [K02145; EC 7.1.2.2]
  Atp6v0d2 (107142302): V-type H+-transporting ATPase subunit d [K02146]
  Atp6v0d1 (107150988): V-type H+-transporting ATPase subunit d [K02146]
  Atp6v1b1 (107137189): V-type H+-transporting ATPase subunit B [K02147]
  Atp6v1b2 (107153951): V-type H+-transporting ATPase subunit B [K02147]
  Atp6v1c2 (107137500): V-type H+-transporting ATPase subunit C [K02148]
  Atp6v1c1 (107142846): V-type H+-transporting ATPase subunit C [K02148]
  Atp6v1d (107146239): V-type H+-transporting ATPase subunit D [K02149]
  Atp6v1e2 (107137117): V-type H+-transporting ATPase subunit E [K02150]
  Atp6v1e1 (107155035): V-type H+-transporting ATPase subunit E [K02150]
  Atp6v1f (107144534): V-type H+-transporting ATPase subunit F [K02151]
  Atp6v1g3 (107140382): V-type H+-transporting ATPase subunit G [K02152]
  Atp6v1g2 (107143712): V-type H+-transporting ATPase subunit G [K02152]
  Atp6v0e2 (107148959): V-type H+-transporting ATPase subunit e [K02153]
  Atp6v0a4 (107149017): V-type H+-transporting ATPase subunit a [K02154]
  Atp6v0a1 (107150568): V-type H+-transporting ATPase subunit a [K02154]
  Atp6v0a2 (107156341): V-type H+-transporting ATPase subunit a [K02154]
  Tcirg1 (107157017): V-type H+-transporting ATPase subunit a [K02154]
  107144362: V-type H+-transporting ATPase 16kDa proteolipid subunit [K02155]
  Slc4a1 (107150518): band 3 anion transport protein isoform X1 [K06573]
  107146302: solute carrier family 12 member 7 isoform X1 [K13627]
